One subsystem of phaeogem Laminaria digitata MALE, a genome-scale metabolic model of Laminaria digitata: 4 reactions and 30 genes.

- β-D-fructofuranose 6-phosphate + L-glutamine ⇌ D-glucosamine 6-phosphate + L-glutamate in the cytosol. D-fructose-6-phosphate amidotransferase, encoded by (L_digitata_M_contig25549_1_1) or (L_digitata_M_contig150765_1_1 and L_digitata_M_contig51112_1_1 and L_digitata_M_contig119487_2_1 and L_digitata_M_contig63291_1_1 and L_digitata_M_contig16856_1_1 and L_digitata_M_contig141426_1_1 and L_digitata_M_contig133064_1_1 and L_digitata_M_contig87403_1_1 and L_digitata_M_contig139570_1_1 and L_digitata_M_contig73198_1_1 and L_digitata_M_contig57170_1_1 and L_digitata_M_contig41731_1_1 and L_digitata_M_contig107342_1_1 and L_digitata_M_contig122048_1_1) or (L_digitata_M_contig41731_1_1) or (L_digitata_M_contig155055_1_1 and L_digitata_M_contig34502_1_1) or (L_digitata_M_contig133064_1_1) or (L_digitata_M_contig34502_1_1) or (L_digitata_M_contig155055_1_1) or (L_digitata_M_contig150765_1_1 and L_digitata_M_contig51112_1_1 and L_digitata_M_contig119487_2_1 and L_digitata_M_contig63291_1_1 and L_digitata_M_contig141426_1_1 and L_digitata_M_contig16856_1_1 and L_digitata_M_contig133064_1_1 and L_digitata_M_contig87403_1_1 and L_digitata_M_contig139570_1_1 and L_digitata_M_contig73198_1_1 and L_digitata_M_contig25549_1_1 and L_digitata_M_contig155055_1_1 and L_digitata_M_contig57170_1_1 and L_digitata_M_contig41731_1_1 and L_digitata_M_contig34502_1_1 and L_digitata_M_contig107342_1_1 and L_digitata_M_contig122048_1_1) or (L_digitata_M_contig85958_2_1) or (L_digitata_M_contig87403_1_1) or (L_digitata_M_contig25549_1_1 and L_digitata_M_contig155055_1_1 and L_digitata_M_contig34502_1_1) or (L_digitata_M_contig16856_1_1) or (L_digitata_M_contig73198_1_1 and L_digitata_M_contig122048_1_1) or (L_digitata_M_contig105548_1_1).
- D-glucosamine 6-phosphate ⇌ α-D-glucosamine 1-phosphate in the cytosol. D-Glucosamine 1-phosphate 1,6-phosphomutase, encoded by (L_digitata_M_contig69244_1_1) or (L_digitata_M_contig88516_2_1 and L_digitata_M_contig77965_1_1 and L_digitata_M_contig87008_1_1) or (L_digitata_M_contig135956_1_1 and L_digitata_M_contig121290_1_1 and L_digitata_M_contig82422_2_1).
- 2,4-diacetamido-2,4,6-trideoxy-α-D-mannopyranose + phosphoenolpyruvate + H2O → 5,7-diacetamido-3,5,7,9-tetradeoxy-D-glycero-D-galacto-nonulopyranosonate + phosphate in the cytosol. legionaminate synthase, encoded by L_digitata_M_contig113668_1_1 and L_digitata_M_contig125110_1_1 and L_digitata_M_contig62649_1_1.
- CTP + 5,7-diacetamido-3,5,7,9-tetradeoxy-D-glycero-D-galacto-nonulopyranosonate → CMP-N,N'-diacetyllegionaminate + diphosphate in the cytosol. CMP-legionaminate synthase, encoded by L_digitata_M_contig97418_1_1.

Subsystem: CMP-legionaminate biosynthesis I